Pathway: Pyruvate metabolism - Staphylococcus xylosus SMQ-121
KEGG pathway sxl00620
Organism: Staphylococcus xylosus SMQ-121 (Prokaryotes > Bacteria > Bacilli > Staphylococcus)
Projected from a reference pathway through KEGG orthologs, so not all of it need apply to this organism.
Class: Metabolism > Carbohydrate metabolism

Pyruvate oxidation, pyruvate => acetyl-CoA (module M00307, complete in this genome):
Step 1: Pyruvate + Thiamin diphosphate => 2-(alpha-Hydroxyethyl)thiamine diphosphate. Pyruvate + Thiamin diphosphate <=> 2-(alpha-Hydroxyethyl)thiamine diphosphate + CO2 (R00014, EC 1.2.4.1). Catalysed by pyruvate dehydrogenase E1 component subunit alpha: SXYLSMQ121_1699; pyruvate dehydrogenase E1 component subunit beta: SXYLSMQ121_1698.
Step 2: 2-(alpha-Hydroxyethyl)thiamine diphosphate + Enzyme N6-(lipoyl)lysine <=> [Dihydrolipoyllysine-residue acetyltransferase] S-acetyldihydrolipoyllysine + Thiamin diphosphate (R03270, EC 1.2.4.1). Catalysed by pyruvate dehydrogenase E1 component subunit alpha: SXYLSMQ121_1699; pyruvate dehydrogenase E1 component subunit beta: SXYLSMQ121_1698.
Step 3: [Dihydrolipoyllysine-residue acetyltransferase] S-acetyldihydrolipoyllysine <=> Acetyl-CoA + Enzyme N6-(dihydrolipoyl)lysine. Acetyl-CoA + Enzyme N6-(dihydrolipoyl)lysine <=> CoA + [Dihydrolipoyllysine-residue acetyltransferase] S-acetyldihydrolipoyllysine (R02569, EC 2.3.1.12). Catalysed by pyruvate dehydrogenase E2 component (dihydrolipoyllysine-residue acetyltransferase): SXYLSMQ121_1697.
* Alternative to steps 1-3: Pyruvate => Acetyl-CoA. Pyruvate + CoA + NAD+ <=> Acetyl-CoA + CO2 + NADH + H+ (R00209, EC 1.2.1.104). Catalysed by pyruvate dehydrogenase E1 component subunit alpha: SXYLSMQ121_1699; pyruvate dehydrogenase E1 component subunit beta: SXYLSMQ121_1698; dihydrolipoyl dehydrogenase: SXYLSMQ121_1274, SXYLSMQ121_1696; pyruvate dehydrogenase E2 component (dihydrolipoyllysine-residue acetyltransferase): SXYLSMQ121_1697. Alternatively: 2 Reduced ferredoxin + Acetyl-CoA + CO2 + 2 H+ <=> 2 Oxidized ferredoxin + Pyruvate + CoA (R01196, EC 1.2.7.11). Catalysed by 2-oxoglutarate/2-oxoacid ferredoxin oxidoreductase subunit alpha: SXYLSMQ121_1515; 2-oxoglutarate/2-oxoacid ferredoxin oxidoreductase subunit beta: SXYLSMQ121_1514.
Step 4: Enzyme N6-(dihydrolipoyl)lysine <=> Enzyme N6-(lipoyl)lysine. Enzyme N6-(dihydrolipoyl)lysine + NAD+ <=> Enzyme N6-(lipoyl)lysine + NADH + H+ (R07618, EC 1.8.1.4). Catalysed by dihydrolipoyl dehydrogenase: SXYLSMQ121_1274, SXYLSMQ121_1696.

Phosphate acetyltransferase-acetate kinase pathway, acetyl-CoA => acetate (module M00579, complete in this genome):
Step 1: Acetyl-CoA <=> Acetyl phosphate. Acetyl-CoA + Orthophosphate <=> CoA + Acetyl phosphate (R00230, EC 2.3.1.8). Catalysed by phosphate acetyltransferase: SXYLSMQ121_2108.
Step 2: Acetyl phosphate <=> Acetate. ATP + Acetate <=> ADP + Acetyl phosphate (R00315, EC 2.7.2.1). Catalysed by acetate kinase: SXYLSMQ121_1092.

Further reactions:
* Pyruvate <=> Phosphoenolpyruvate. ATP + Pyruvate + Orthophosphate <=> AMP + Phosphoenolpyruvate + Diphosphate (R00206, EC 2.7.9.1). Catalysed by pyruvate, orthophosphate dikinase: SXYLSMQ121_0207.
* Oxaloacetate <=> (S)-Malate. (S)-Malate + NAD+ <=> Oxaloacetate + NADH + H+ (R00342, EC 1.1.1.37). Catalysed by malate dehydrogenase: SXYLSMQ121_2005.
* Phosphoenolpyruvate => Pyruvate. ATP + Pyruvate <=> ADP + Phosphoenolpyruvate (R00200, EC 2.7.1.40). Catalysed by pyruvate kinase: SXYLSMQ121_1107.
* Pyruvate => Acetyl phosphate. Pyruvate + Orthophosphate + Oxygen <=> Acetyl phosphate + Hydrogen peroxide + CO2 (R00207, EC 1.2.3.3). Catalysed by pyruvate oxidase: SXYLSMQ121_0364.
* Acetyl phosphate => Acetate. Acetyl phosphate + H2O <=> Acetate + Orthophosphate (R00317, EC 3.6.1.7). Catalysed by acylphosphatase: SXYLSMQ121_1385.
* Acetyl-CoA + Formate <=> Pyruvate. Acetyl-CoA + Formate <=> CoA + Pyruvate (R00212, EC 2.3.1.54). Catalysed by formate C-acetyltransferase: SXYLSMQ121_0988.
* Acetate <=> Acetyl adenylate. ATP + Acetate <=> Diphosphate + Acetyl adenylate (R00316, EC 6.2.1.1). Catalysed by acetyl-CoA synthetase: SXYLSMQ121_1069, SXYLSMQ121_2442.
* Acetyl adenylate <=> Acetyl-CoA. Acetyl adenylate + CoA <=> AMP + Acetyl-CoA (R00236, EC 6.2.1.1). Catalysed by acetyl-CoA synthetase: SXYLSMQ121_1069, SXYLSMQ121_2442.
* Acetyl-CoA => Acetoacetyl-CoA. 2 Acetyl-CoA <=> CoA + Acetoacetyl-CoA (R00238, EC 2.3.1.9). Catalysed by acetyl-CoA C-acetyltransferase: SXYLSMQ121_0356, SXYLSMQ121_2124.
* (S)-Malate <=> Pyruvate. (S)-Malate + NAD+ <=> Pyruvate + CO2 + NADH + H+ (R00214, EC 1.1.1.38). Catalysed by malate dehydrogenase (oxaloacetate-decarboxylating): SXYLSMQ121_1103, SXYLSMQ121_2126.
* Pyruvate => Oxaloacetate. ATP + Pyruvate + HCO3- <=> ADP + Orthophosphate + Oxaloacetate (R00344, EC 6.4.1.1). Catalysed by pyruvate carboxylase: SXYLSMQ121_1678.
* Acetyl-CoA => Malonyl-CoA. ATP + Acetyl-CoA + HCO3- <=> ADP + Orthophosphate + Malonyl-CoA (R00742, EC 6.4.1.2). Catalysed by acetyl-CoA carboxylase, biotin carboxylase subunit: SXYLSMQ121_1191, SXYLSMQ121_1264; acetyl-CoA carboxylase carboxyl transferase subunit alpha: SXYLSMQ121_1105; acetyl-CoA carboxylase carboxyl transferase subunit beta: SXYLSMQ121_1104; acetyl-CoA carboxylase biotin carboxyl carrier protein: SXYLSMQ121_1190, SXYLSMQ121_1263.
* Acetyl-CoA <=> Acetate. Acetyl-CoA + Propanoate <=> Acetate + Propanoyl-CoA (R00928, EC 2.8.3.1). Catalysed by propionate CoA-transferase: SXYLSMQ121_2481.
* Acetyl-CoA => alpha-Isopropylmalate. alpha-Isopropylmalate + CoA <=> Acetyl-CoA + 3-Methyl-2-oxobutanoic acid + H2O (R01213, EC 2.3.3.13). Catalysed by 2-isopropylmalate synthase: SXYLSMQ121_0849.
* (R)-Lactate <=> Pyruvate. (R)-Lactate + NAD+ <=> Pyruvate + NADH + H+ (R00704, EC 1.1.1.28). Catalysed by D-lactate dehydrogenase: SXYLSMQ121_0321.
* Oxaloacetate <=> Phosphoenolpyruvate. ATP + Oxaloacetate <=> ADP + Phosphoenolpyruvate + CO2 (R00341, EC 4.1.1.49). Catalysed by phosphoenolpyruvate carboxykinase (ATP): SXYLSMQ121_1019.
* Phosphoenolpyruvate => Pyruvate. Nucleoside triphosphate + Pyruvate <=> NDP + Phosphoenolpyruvate (R02320, EC 2.7.1.40). Catalysed by pyruvate kinase: SXYLSMQ121_1107.
* (S)-Malate <=> Fumarate. (S)-Malate <=> Fumarate + H2O (R01082, EC 4.2.1.2). Catalysed by fumarate hydratase, class II: SXYLSMQ121_0977.
* (S)-Malate <=> Oxaloacetate. (S)-Malate + FAD <=> Oxaloacetate + FADH2 (R01257, EC 1.1.5.4). Catalysed by malate dehydrogenase (quinone): SXYLSMQ121_0175, SXYLSMQ121_0574.
* (S)-Lactate <=> Pyruvate. (S)-Lactate + NAD+ <=> Pyruvate + NADH + H+ (R00703, EC 1.1.1.27). Catalysed by L-lactate dehydrogenase: SXYLSMQ121_0270, SXYLSMQ121_1040.
* (S)-Lactate <=> (R)-Lactate (R01450, EC 5.1.2.1). Catalysed by lactate racemase: SXYLSMQ121_0203.
* Ethanol <=> Acetaldehyde. Ethanol + NADP+ <=> Acetaldehyde + NADPH + H+ (R00746, EC 1.1.1.2). Catalysed by alcohol dehydrogenase (NADP+): SXYLSMQ121_2422.
* Acetaldehyde <=> Acetate. Acetaldehyde + NAD+ + H2O <=> Acetate + NADH + H+ (R00710, EC 1.2.1.3). Catalysed by aldehyde dehydrogenase (NAD+): SXYLSMQ121_0796, SXYLSMQ121_2440.
* Acetaldehyde <=> Acetate. Acetaldehyde + NADP+ + H2O <=> Acetate + NADPH + H+ (R00711, EC 1.2.1.-). Catalysed by aldehyde dehydrogenase: SXYLSMQ121_0177.
* (R)-S-Lactoylglutathione => (R)-Lactate. (R)-S-Lactoylglutathione + H2O <=> Glutathione + (R)-Lactate (R01736, EC 3.1.2.6). Catalysed by hydroxyacylglutathione hydrolase: SXYLSMQ121_1247.
* Methylglyoxal => Pyruvate. Methylglyoxal + NAD+ + H2O <=> Pyruvate + NADH + H+ (R00203, EC 1.2.1.22). Catalysed by lactaldehyde dehydrogenase / glycolaldehyde dehydrogenase: SXYLSMQ121_0411.
* (S)-Lactaldehyde => (S)-Lactate. (S)-Lactaldehyde + NAD+ + H2O <=> (S)-Lactate + NADH + H+ (R01446, EC 1.2.1.22). Catalysed by lactaldehyde dehydrogenase / glycolaldehyde dehydrogenase: SXYLSMQ121_0411.
* (R)-S-Lactoylglutathione <=> Methylglyoxal. (R)-S-Lactoylglutathione <=> Glutathione + Methylglyoxal (R02530, EC 4.4.1.5). Catalysed by lactoylglutathione lyase: SXYLSMQ121_1904.

Other genes on the map:
* SXYLSMQ121_1804: Fumarylacetoacetate hydrolase family protein [K29029; EC 5.3.2.2]

Compounds on the reference map, across all species:
Pyruvate; Acetyl-CoA; Acetate; Oxaloacetate; Succinate; Formate; Thiamin diphosphate; Phosphoenolpyruvate; Malonyl-CoA; Acetaldehyde; Fumarate; (S)-Malate; (S)-Lactate; Acetyl phosphate; (R)-Lactate; Acetoacetyl-CoA; (S)-Lactaldehyde; Ethanol; Methylglyoxal; (R)-Lactaldehyde; (R)-2-Hydroxybutane-1,2,4-tricarboxylate; (R)-2-Ethylmalate; alpha-Isopropylmalate; Acetylenedicarboxylate; (R)-S-Lactoylglutathione; 2-Hydroxyethylenedicarboxylate; 2-(alpha-Hydroxyethyl)thiamine diphosphate; Acetyl adenylate; 2-Propylmalate; Enzyme N6-(lipoyl)lysine; Enzyme N6-(dihydrolipoyl)lysine; [Dihydrolipoyllysine-residue acetyltransferase] S-acetyldihydrolipoyllysine

Modules complete in this genome:
* Phosphate acetyltransferase-acetate kinase pathway, acetyl-CoA => acetate (M00579)
* Pyruvate oxidation, pyruvate => acetyl-CoA (M00307)

Related pathways:
* Glycolysis / Gluconeogenesis; Citrate cycle (TCA cycle); Fatty acid biosynthesis; Alanine, aspartate and glutamate metabolism; Glycine, serine and threonine metabolism; Valine, leucine and isoleucine biosynthesis; Lysine biosynthesis; Glyoxylate and dicarboxylate metabolism; Propanoate metabolism; Butanoate metabolism; Nicotinate and nicotinamide metabolism
